Carbohydrate-active enzymes of one genome, by CAZy family (locus or protein name [GenBank protein]).
Glycoside Hydrolases (GH) in 24 proteins; GlycosylTransferases (GT) in 92 proteins; Carbohydrate Esterases (CE) in 2 proteins; Carbohydrate-Binding Modules (CBM) in 7 proteins

GH3 (1): RVR34_21855 [XUP02621.1]
GH13 (2): RVR34_27170 [XUP03537.1]; RVR34_09465 [XUP05442.1]
GH18+GH18 (1): RVR34_25465 [XUP03249.1]
GH19 (1): RVR34_08390 [XUP05257.1]
GH23 (1): RVR34_10970 [XUP05684.1]
GH24 (3): RVR34_27115 [XUP03532.1]; RVR34_18225 [XUP01998.1]; RVR34_12355 [XUP06337.1]
GH38 (1): RVR34_13415 [XUP06096.1]
GH57 (3): RVR34_18475 [XUP02038.1]; RVR34_12810 [XUP06005.1]; RVR34_18510 [XUP02044.1]
GH73 (1): RVR34_24575 [XUP03094.1]
GH77 (1): RVR34_27530 (MalQ) [XUP03595.1]
GH102 (1): RVR34_01950 [XUP04174.1]
GH116 (1): RVR34_22895 [XUP02793.1]
GH133 (1): RVR34_24280 [XUP03041.1]
GHnc (3): RVR34_08060 [XUP05202.1]; RVR34_18540 [XUP02049.1]; RVR34_22010 [XUP02649.1]
GT1 (3): RVR34_06280 (fragment) [XUP04896.1]; RVR34_06285 (PssD) (fragment) [XUP04897.1]; RVR34_24005 [XUP02991.1]
GT2 (34): RVR34_05945 [XUP04838.1]; RVR34_24690 [XUP06421.1]; RVR34_22970 [XUP02805.1]; RVR34_24675 [XUP03113.1]; RVR34_27870 [XUP03656.1]; RVR34_18165 [XUP01987.1]; RVR34_10920 [XUP05676.1]; RVR34_18115 [XUP01977.1]; RVR34_18530 [XUP02047.1]; RVR34_11665 (fragment) [XUP05805.1]; RVR34_26895 [XUP03495.1]; RVR34_16355 [XUP06361.1]; RVR34_22280 [XUP02689.1]; RVR34_02215 [XUP04217.1]; RVR34_06255 [XUP04891.1]; RVR34_03995 [XUP04513.1]; RVR34_02780 [XUP04308.1]; RVR34_11995 [XUP05861.1]; RVR34_24695 [XUP03116.1]; RVR34_02750 (HpsN) [XUP04304.1]; RVR34_20865 [XUP02450.1]; RVR34_10550 [XUP05619.1]; RVR34_05995 [XUP04847.1]; RVR34_06050 [XUP04857.1]; RVR34_04250 [XUP04557.1]; RVR34_25555 [XUP03264.1]; RVR34_05960 [XUP04841.1]; RVR34_14860 [XUP01411.1]; RVR34_04910 [XUP04673.1]; RVR34_11705 [XUP05812.1]; RVR34_11645 [XUP05801.1]; RVR34_11660 [XUP05804.1]; RVR34_23620 [XUP02926.1]; RVR34_06265 [XUP04893.1]
GT2+GTnc (1): RVR34_27970 [XUP03673.1]
GT4 (27): RVR34_21155 [XUP02503.1]; RVR34_06275 [XUP04895.1]; RVR34_11720 [XUP05815.1]; RVR34_01860 [XUP04158.1]; RVR34_15610 [XUP01540.1]; RVR34_11655 [XUP05803.1]; RVR34_11770 (fragment) [XUP05824.1]; RVR34_02745 (HpsO) [XUP04303.1]; RVR34_26725 [XUP03464.1]; RVR34_11685 [XUP05808.1]; RVR34_04665 [XUP04628.1]; RVR34_06245 [XUP04889.1]; RVR34_12925 [XUP06021.1]; RVR34_23175 [XUP02844.1]; RVR34_15830 [XUP01578.1]; RVR34_09165 [XUP05393.1]; RVR34_14075 [XUP06203.1]; RVR34_26720 [XUP03463.1]; RVR34_24680 [XUP03114.1]; RVR34_13215 [XUP06071.1]; RVR34_01865 [XUP04159.1]; RVR34_07375 [XUP05085.1]; RVR34_13365 [XUP06089.1]; RVR34_21120 [XUP02496.1]; RVR34_07370 [XUP05084.1]; RVR34_12800 (HpsP) [XUP06003.1]; RVR34_00705 [XUP03960.1]
GT5 (2): RVR34_23525 (GlgA) [XUP02908.1]; RVR34_04055 (GlgA) [XUP04524.1]
GT9 (1): RVR34_00625 [XUP03948.1]
GT19 (1): RVR34_14695 (LpxB) [XUP01386.1]
GT22 (1): RVR34_05980 [XUP06267.1]
GT26 (1): RVR34_07400 [XUP05090.1]
GT28 (1): RVR34_09045 (MurG) [XUP05374.1]
GT35 (2): RVR34_02180 [XUP04211.1]; RVR34_23820 [XUP02957.1]
GT39 (1): RVR34_07445 [XUP05098.1]
GT41 (5): RVR34_18310 [XUP02012.1]; RVR34_22540 [XUP02735.1]; RVR34_22535 [XUP02734.1]; RVR34_22530 [XUP02733.1]; RVR34_26010 [XUP03338.1]
GT51 (3): RVR34_00960 [XUP04004.1]; RVR34_14735 [XUP01394.1]; RVR34_03325 [XUP04396.1]
GT119 (2): RVR34_07345 (RodA) [XUP05080.1]; RVR34_15095 [XUP01452.1]
GTnc (6): RVR34_26760 [XUP03471.1]; RVR34_07875 [XUP06286.1]; RVR34_21850 [XUP02620.1]; RVR34_08590 [XUP05291.1]; RVR34_11690 [XUP05809.1]; RVR34_04725 [XUP04639.1]
CE9 (1): RVR34_20635 (NagA) [XUP02415.1]
CE11 (1): RVR34_06655 (LpxC) [XUP04962.1]
CBM48+GH13 (3): RVR34_27580 (GlgB) [XUP03604.1]; RVR34_15175 (GlgX) [XUP01465.1]; RVR34_16285 [XUP01663.1]
CBM50 (2): RVR34_24565 [XUP03092.1]; RVR34_04605 [XUP04618.1]
CBM50+CBM50 (1): RVR34_07985 [XUP05192.1]
CBM92 (1): RVR34_25335 [XUP03227.1]

This is Microcystis aeruginosa FBCC-A68.